Organism: Chenopodium quinoa
Source: MapMan bin assignment (MapMan store resource 546)

Genes assigned to this bin (3):
- aur62006496-ra
- aur62006497-ra
- aur62025039-ra

MapMan bin: RNA processing > RNA homeostasis > Exosome complex > EXO9 core complex > component RRP4
Identifier: 16.4.2.1.7
Parent bin: RNA processing > RNA homeostasis > Exosome complex > EXO9 core complex
